A KEGG organism pathway
Organism: Thalassotalea sp. HSM 43 (Prokaryotes > Bacteria > other Gammaproteobacteria > Thalassotalea)
Derived from the reference map by orthology, which does not show that the pathway is active here.

## Reactions
Benzoyl phosphate => Benzoate. Benzoyl phosphate + H2O <=> Benzoate + Orthophosphate (R01421, EC 3.6.1.7). Catalysed by acylphosphatase: E2K93_00155.
Phenol => 4-Hydroxybenzoate. 4-Hydroxybenzoate <=> Phenol + CO2 (R01238, EC 4.1.1.61). Catalysed by flavin prenyltransferase: E2K93_05170.
Benzonitrile => Benzoate. Benzonitrile + 2 H2O <=> Benzoate + Ammonia (R05591, EC 3.5.5.1). Catalysed by nitrilase: E2K93_09130.

This pathway is Aminobenzoate degradation - Thalassotalea sp. HSM 43.
KEGG pathway tht00627
Class: Metabolism > Xenobiotics biodegradation and metabolism
